Organism: Labilibaculum antarcticum. Proteins placed by automatic annotation (unreviewed entries).

Sub-pathway: (S)-3-hydroxy-3-methylglutaryl-CoA from (R)-mevalonate
Step 1 of 1: hydroxymethylglutaryl-CoA reductase (EC 1.1.1.88). Genes: ALGA_1993 (A0A1Y1CM64)
  (R)-mevalonate + 2 NAD(+) + CoA = (3S)-3-hydroxy-3-methylglutaryl-CoA + 2 NADH + 2 H(+) [RHEA:14833]

Pathway: (R)-mevalonate degradation (metabolic intermediate metabolism) in Labilibaculum antarcticum.
